TCA cycle (plant)

Organism: Fraxinus excelsior (European ash)
Source: Plant Reactome R-FEX-1119533; GO: tricarboxylic acid cycle (GO:0006099)

Inferred computationally, by protein orthology, from the curated rice pathway; names of forms and residue numbers follow that pathway's proteins.

Parent pathway: Generation of precursor metabolites and energy

Steps, following the curated links (steps without a link are placed after those that make their inputs):

(1) isocitrate + NAD+ => 2-oxoglutarate + CO2 + NADH + H+
Inputs: ISCIT + NAD+
Outputs: 2OG + CO2 + NADH + H+
Takes place in: mitochondrial matrix
Catalyst: IDH (NAD) complex, isocitrate dehydrogenase (NAD+) activity (EC 1.1.1.41)
Where:
  ISCIT = D-threo-isocitrate(3-)
  2OG = 2-oxoglutarate(2-)
  IDH (NAD) complex = complex of Homologues of IDH (NAD) r2 (LOC_OS04G40310.1, Homologues of IDH (NAD) c (LOC_OS01G16900.1)
  Homologues of IDH (NAD) r2 (LOC_OS04G40310.1 = any of FRAEX38873_v2_000299740, FRAEX38873_v2_000203560, FRAEX38873_v2_000142290, FRAEX38873_v2_000339050, FRAEX38873_v2_000331660
  Homologues of IDH (NAD) c (LOC_OS01G16900.1) = any of FRAEX38873_v2_000166740, FRAEX38873_v2_000279380
Next: step 2

(2) 2-oxoglutarate + coA-SH + NAD+ => succinyl-CoA + CO2 + NADH + H+
Inputs: 2OG + CoA-SH + NAD+
Outputs: SUCC-CoA + CO2 + NADH + H+
Takes place in: mitochondrial matrix
Catalyst: OGDH complex, obsolete oxoglutarate dehydrogenase (NAD+) activity (EC 1.2.1.105)
Where:
  CoA-SH = coenzyme A(4-)
  SUCC-CoA = succinyl-CoA(5-)
  OGDH complex = complex of Homologues of 2-oxoglutarate dehydrogenase E1 component putative 2, Homologues of 2-oxoglutarate dehydrogenase E2 component putative, LPDE3
  Homologues of 2-oxoglutarate dehydrogenase E1 component putative 2 = any of FRAEX38873_v2_000325640, FRAEX38873_v2_000155600
  Homologues of 2-oxoglutarate dehydrogenase E2 component putative = any of FRAEX38873_v2_000038290, FRAEX38873_v2_000380580, FRAEX38873_v2_000090350
  LPDE3 = any of Homologues of LPDE3-1 (LOC_OS01G22520.1), LPDE3-2 (LOC_OS05G06750.1) (FRAEX38873_v2_000163710)
  Homologues of LPDE3-1 (LOC_OS01G22520.1) = any of LPDE3-1 (LOC_OS01G22520.1) (FRAEX38873_v2_000040310), LPDE3-1 (LOC_OS01G22520.1) (FRAEX38873_v2_000163710), LPDE3-1 (LOC_OS01G22520.1) (FRAEX38873_v2_000142250), LPDE3-1 (LOC_OS01G22520.1) (FRAEX38873_v2_000163700)
Next: step 3

(3) succinyl-CoA + ADP + orthophosphate => succinate + ATP + CoA-SH
Inputs: SUCC-CoA + ADP + Pi
Outputs: SUCCA + ATP + CoA-SH
Takes place in: mitochondrial matrix
Catalyst: SCS dimer, succinate-CoA ligase (ADP-forming) activity (EC 6.2.1.5)
Where:
  SUCCA = succinate(2-)
  SCS dimer = complex of Homologues of SCS alpha (LOC_OS07G38970.1), Homologues of SCS beta (LOC_OS02G40830.1)
  Homologues of SCS alpha (LOC_OS07G38970.1) = any of FRAEX38873_v2_000197540, FRAEX38873_v2_000018460, FRAEX38873_v2_000211650
  Homologues of SCS beta (LOC_OS02G40830.1) = any of FRAEX38873_v2_000195590, FRAEX38873_v2_000351970
Next: step 4

(4) succinate + ubiquinone => fumarate + ubiquinol
Inputs: SUCCA [mitochondrial matrix] + CoQ [mitochondrial inner membrane]
Outputs: FUMA [mitochondrial matrix] + QH2 [mitochondrial inner membrane]
Catalyst: SDH complex [mitochondrial inner membrane], succinate dehydrogenase (quinone) activity (EC 1.3.5.1)
Where:
  CoQ = coenzyme Q10
  FUMA = fumarate(2-)
  QH2 = ubiquinol
  SDH complex = complex of Homologues of SDH1 (LOC_OS07G04240.1), Homologues of SDH2-1 (LOC_OS08G02640.1), Ghost homologue of SDH3 subunits, Ghost homologue of SDH4 (LOC_Os01g70980)
  Homologues of SDH1 (LOC_OS07G04240.1) = any of FRAEX38873_v2_000299770, FRAEX38873_v2_000112590
  Homologues of SDH2-1 (LOC_OS08G02640.1) = any of FRAEX38873_v2_000362480, FRAEX38873_v2_000003580, FRAEX38873_v2_000397900
Next: step 5

(5) fumarate + H2O <=> malate
Inputs: FUMA + H2O
Outputs: MAL
Takes place in: mitochondrial matrix
Catalyst: Homologues of FUM1 (LOC_Os03g21950.1), fumarate hydratase activity (EC 4.2.1.2)
Where:
  MAL = (S)-malate(2-)
  Homologues of FUM1 (LOC_Os03g21950.1) = any of FRAEX38873_v2_000187830, FRAEX38873_v2_000393330
Next: step 6

(6) MAL [mitochondrial matrix]->PYR [mitochondrial matrix]
Inputs: MAL + NAD+
Outputs: PYR + NADH + H+ + CO2
Takes place in: mitochondrial matrix
Catalyst: Malate dehydrogenase (decarboxylating), malate dehydrogenase (decarboxylating) (NAD+) activity (EC 1.1.1.39)
Where:
  PYR = pyruvate
  Malate dehydrogenase (decarboxylating) = any of Homologues of Malate dehydrogenase (decarboxylating) (LOC_Os10g35960), FRAEX38873_v2_000303980
  Homologues of Malate dehydrogenase (decarboxylating) (LOC_Os10g35960) = any of FRAEX38873_v2_000286770, FRAEX38873_v2_000286780, FRAEX38873_v2_000223600

(7) oxaloacetate + acetyl-CoA + H2O => citrate + CoA-SH
Inputs: OA + Ac-CoA + H2O
Outputs: CIT + CoA-SH
Takes place in: mitochondrial matrix
Catalyst: Homologues of citrate synthase (LOC_OS02G10070.1), obsolete citrate (Si)-synthase activity (EC 2.3.3.1)
Where:
  OA = oxaloacetate(2-)
  Ac-CoA = acetyl-CoA(4-)
  CIT = citrate(3-)
  Homologues of citrate synthase (LOC_OS02G10070.1) = any of FRAEX38873_v2_000092090, FRAEX38873_v2_000326530, FRAEX38873_v2_000098560
Follows, from another pathway: pyruvate + CoA-SH + NAD+ => acetyl-CoA + CO2 + NADH + H+ (in Mitochondrial pyruvate metabolism)

Genes (35): FRAEX38873_v2_000003580, FRAEX38873_v2_000018460, FRAEX38873_v2_000038290, FRAEX38873_v2_000040310, FRAEX38873_v2_000090350, FRAEX38873_v2_000092090, FRAEX38873_v2_000098560, FRAEX38873_v2_000112590, FRAEX38873_v2_000142250, FRAEX38873_v2_000142290, FRAEX38873_v2_000155600, FRAEX38873_v2_000163700, FRAEX38873_v2_000163710, FRAEX38873_v2_000166740, FRAEX38873_v2_000187830, FRAEX38873_v2_000195590, FRAEX38873_v2_000197540, FRAEX38873_v2_000203560, FRAEX38873_v2_000211650, FRAEX38873_v2_000223600, FRAEX38873_v2_000279380, FRAEX38873_v2_000286770, FRAEX38873_v2_000286780, FRAEX38873_v2_000299740, FRAEX38873_v2_000299770, FRAEX38873_v2_000303980, FRAEX38873_v2_000325640, FRAEX38873_v2_000326530, FRAEX38873_v2_000331660, FRAEX38873_v2_000339050, FRAEX38873_v2_000351970, FRAEX38873_v2_000362480, FRAEX38873_v2_000380580, FRAEX38873_v2_000393330, FRAEX38873_v2_000397900